Purine metabolism - Weissella paramesenteroides
KEGG pathway wpa00230
Organism: Weissella paramesenteroides (Prokaryotes > Bacteria > Bacilli > Weissella)
Derived from the reference map by orthology, which does not show that the pathway is active here.
Class: Metabolism > Nucleotide metabolism

## De novo purine biosynthesis, PRPP + glutamine => IMP (module M00048, complete in this genome)
1. 5-Phospho-alpha-D-ribose 1-diphosphate + L-Glutamine => 5-Phosphoribosylamine. 5-Phosphoribosylamine + Diphosphate + L-Glutamate <=> L-Glutamine + 5-Phospho-alpha-D-ribose 1-diphosphate + H2O (R01072, EC 2.4.2.14). Catalysed by amidophosphoribosyltransferase: CO680_06875.
2. 5-Phosphoribosylamine => 5'-Phosphoribosylglycinamide. ATP + 5-Phosphoribosylamine + Glycine <=> ADP + Orthophosphate + 5'-Phosphoribosylglycinamide (R04144, EC 6.3.4.13). Catalysed by phosphoribosylamine---glycine ligase: CO680_06855.
3. 5'-Phosphoribosylglycinamide => 5'-Phosphoribosyl-N-formylglycinamide. 10-Formyltetrahydrofolate + 5'-Phosphoribosylglycinamide <=> Tetrahydrofolate + 5'-Phosphoribosyl-N-formylglycinamide (R04325, EC 2.1.2.2). Catalysed by phosphoribosylglycinamide formyltransferase 1: CO680_06865.
4. 5'-Phosphoribosyl-N-formylglycinamide => 2-(Formamido)-N1-(5'-phosphoribosyl)acetamidine. ATP + 5'-Phosphoribosyl-N-formylglycinamide + L-Glutamine + H2O <=> ADP + Orthophosphate + 2-(Formamido)-N1-(5'-phosphoribosyl)acetamidine + L-Glutamate (R04463, EC 6.3.5.3). Catalysed by phosphoribosylformylglycinamidine synthase subunit PurS: CO680_06890; phosphoribosylformylglycinamidine synthase subunit PurQ / glutaminase: CO680_06885; phosphoribosylformylglycinamidine synthase subunit PurL: CO680_06880.
5. 2-(Formamido)-N1-(5'-phosphoribosyl)acetamidine => Aminoimidazole ribotide. ATP + 2-(Formamido)-N1-(5'-phosphoribosyl)acetamidine <=> ADP + Orthophosphate + Aminoimidazole ribotide (R04208, EC 6.3.3.1). Catalysed by phosphoribosylformylglycinamidine cyclo-ligase: CO680_06870.
6. Aminoimidazole ribotide => 5-Carboxyamino-1-(5-phospho-D-ribosyl)imidazole. ATP + Aminoimidazole ribotide + HCO3- <=> ADP + Orthophosphate + 5-Carboxyamino-1-(5-phospho-D-ribosyl)imidazole (R07404, EC 6.3.4.18). Catalysed by 5-(carboxyamino)imidazole ribonucleotide synthase: CO680_01600, CO680_06900.
7. 5-Carboxyamino-1-(5-phospho-D-ribosyl)imidazole <=> 1-(5-Phospho-D-ribosyl)-5-amino-4-imidazolecarboxylate (R07405, EC 5.4.99.18). Catalysed by 5-(carboxyamino)imidazole ribonucleotide mutase: purE (CO680_06905).
8. 1-(5-Phospho-D-ribosyl)-5-amino-4-imidazolecarboxylate <=> 1-(5'-Phosphoribosyl)-5-amino-4-(N-succinocarboxamide)-imidazole. ATP + 1-(5-Phospho-D-ribosyl)-5-amino-4-imidazolecarboxylate + L-Aspartate <=> ADP + Orthophosphate + 1-(5'-Phosphoribosyl)-5-amino-4-(N-succinocarboxamide)-imidazole (R04591, EC 6.3.2.6). Catalysed by phosphoribosylaminoimidazole-succinocarboxamide synthase: CO680_06895.
9. 1-(5'-Phosphoribosyl)-5-amino-4-(N-succinocarboxamide)-imidazole <=> 1-(5'-Phosphoribosyl)-5-amino-4-imidazolecarboxamide. 1-(5'-Phosphoribosyl)-5-amino-4-(N-succinocarboxamide)-imidazole <=> Fumarate + 1-(5'-Phosphoribosyl)-5-amino-4-imidazolecarboxamide (R04559, EC 4.3.2.2). Catalysed by adenylosuccinate lyase: CO680_05345.
10. 1-(5'-Phosphoribosyl)-5-amino-4-imidazolecarboxamide => 1-(5'-Phosphoribosyl)-5-formamido-4-imidazolecarboxamide. 10-Formyltetrahydrofolate + 1-(5'-Phosphoribosyl)-5-amino-4-imidazolecarboxamide <=> Tetrahydrofolate + 1-(5'-Phosphoribosyl)-5-formamido-4-imidazolecarboxamide (R04560, EC 2.1.2.3). Catalysed by phosphoribosylaminoimidazolecarboxamide formyltransferase / IMP cyclohydrolase: purH (CO680_06860).
11. 1-(5'-Phosphoribosyl)-5-formamido-4-imidazolecarboxamide <=> IMP. IMP + H2O <=> 1-(5'-Phosphoribosyl)-5-formamido-4-imidazolecarboxamide (R01127, EC 3.5.4.10). Catalysed by phosphoribosylaminoimidazolecarboxamide formyltransferase / IMP cyclohydrolase: purH.

## Guanine ribonucleotide biosynthesis, IMP => GDP,GTP (module M00050, partly present)
1. IMP => Xanthosine 5'-phosphate. IMP + NAD+ + H2O <=> Xanthosine 5'-phosphate + NADH + H+ (R01130, EC 1.1.1.205). Catalysed by IMP dehydrogenase: CO680_06835, CO680_06840.
2. Xanthosine 5'-phosphate => GMP. ATP + Xanthosine 5'-phosphate + Ammonia <=> AMP + Diphosphate + GMP (R01230, EC 6.3.5.2). Catalysed by GMP synthase (glutamine-hydrolysing): CO680_08790. Alternatively: ATP + Xanthosine 5'-phosphate + L-Glutamine + H2O <=> AMP + Diphosphate + GMP + L-Glutamate (R01231, EC 6.3.5.2). Catalysed by GMP synthase (glutamine-hydrolysing): CO680_08790.
3. GMP <=> GDP. ATP + GMP <=> ADP + GDP (R00332, EC 2.7.4.8). Catalysed by guanylate kinase: CO680_01440, CO680_06720.
4. GDP <=> GTP. Reaction R00330. No gene is listed for this step.

## Adenine ribonucleotide biosynthesis, IMP => ADP,ATP (module M00049, partly present)
1. IMP => N6-(1,2-Dicarboxyethyl)-AMP. GTP + IMP + L-Aspartate <=> GDP + Orthophosphate + N6-(1,2-Dicarboxyethyl)-AMP (R01135, EC 6.3.4.4). Catalysed by adenylosuccinate synthase: CO680_06365.
2. N6-(1,2-Dicarboxyethyl)-AMP => AMP. N6-(1,2-Dicarboxyethyl)-AMP <=> Fumarate + AMP (R01083, EC 4.3.2.2). Catalysed by adenylosuccinate lyase: CO680_05345.
3. AMP <=> ADP. ATP + AMP <=> 2 ADP (R00127, EC 2.7.4.3). Catalysed by adenylate kinase: CO680_00265.
4. ADP <=> ATP. Reaction R00331. No gene is listed for this step.

## Guanine ribonucleotide degradation, GMP => Urate (module M00959, partly present)
1. GMP => Guanosine. GMP + H2O <=> Guanosine + Orthophosphate (R01227, EC 3.1.3.5). Catalysed by 5'-nucleotidase: CO680_07115.
2. Guanosine <=> Guanine. Reaction R02147. No gene is listed for this step.
3. Guanine => Xanthine. Guanine + H2O <=> Xanthine + Ammonia (R01676, EC 3.5.4.3). Catalysed by guanine deaminase: guaD (CO680_08640).
4. Xanthine => Urate. Reaction R02103 or R02107. No gene is listed for this step.

## Further reactions
- IMP => Inosine. IMP + H2O <=> Inosine + Orthophosphate (R01126, EC 3.1.3.5). Catalysed by 5'-nucleotidase: CO680_07115.
- AMP => Adenosine. AMP + H2O <=> Adenosine + Orthophosphate (R00183, EC 3.1.3.5). Catalysed by 5'-nucleotidase: CO680_07115.
- D-Ribose 5-phosphate => 5-Phospho-alpha-D-ribose 1-diphosphate. ATP + D-Ribose 5-phosphate <=> AMP + 5-Phospho-alpha-D-ribose 1-diphosphate (R01049, EC 2.7.6.1). Catalysed by ribose-phosphate pyrophosphokinase: CO680_05070, CO680_06935.
- 1-(5'-Phosphoribosyl)-5-amino-4-imidazolecarboxamide <=> 5-Amino-4-imidazolecarboxyamide. 1-(5'-Phosphoribosyl)-5-amino-4-imidazolecarboxamide + Diphosphate <=> 5-Amino-4-imidazolecarboxyamide + 5-Phospho-alpha-D-ribose 1-diphosphate (R04378, EC 2.4.2.7). Catalysed by adenine phosphoribosyltransferase: CO680_04535.
- Hypoxanthine => IMP. IMP + Diphosphate <=> Hypoxanthine + 5-Phospho-alpha-D-ribose 1-diphosphate (R01132, EC 2.4.2.8). Catalysed by hypoxanthine phosphoribosyltransferase: CO680_06360, hpt (CO680_07625).
- dAMP <=> dADP. ATP + dAMP <=> ADP + dADP (R01547, EC 2.7.4.3). Catalysed by adenylate kinase: CO680_00265.
- dAMP <=> Deoxyadenosine. dAMP + H2O <=> Deoxyadenosine + Orthophosphate (R02088, EC 3.1.3.5). Catalysed by 5'-nucleotidase: CO680_07115.
- AMP <=> Adenine. AMP + Diphosphate <=> Adenine + 5-Phospho-alpha-D-ribose 1-diphosphate (R00190, EC 2.4.2.7). Catalysed by adenine phosphoribosyltransferase: CO680_04535.
- Xanthine => Xanthosine 5'-phosphate. Xanthosine 5'-phosphate + Diphosphate <=> Xanthine + 5-Phospho-alpha-D-ribose 1-diphosphate (R02142, EC 2.4.2.22, 2.4.2.8). Catalysed by hypoxanthine phosphoribosyltransferase: CO680_06360, hpt; xanthine phosphoribosyltransferase: CO680_07425.
- Xanthosine 5'-phosphate => Xanthosine. Xanthosine 5'-phosphate + H2O <=> Xanthosine + Orthophosphate (R02719, EC 3.1.3.5). Catalysed by 5'-nucleotidase: CO680_07115.
- Allantoate => (S)-Ureidoglycine. Allantoate + H2O <=> (S)-Ureidoglycine + Ammonia + CO2 (R02423, EC 3.5.3.9). Catalysed by allantoate deiminase: CO680_08300.
- ADP => dADP. dADP + Thioredoxin disulfide + H2O <=> Thioredoxin + ADP (R02017, EC 1.17.4.1). Catalysed by ribonucleoside-diphosphate reductase alpha chain: CO680_01665; ribonucleoside-diphosphate reductase beta chain: CO680_01670.
- ATP => dATP. ATP + Formate <=> dATP + CO2 + H2O (R11634, EC 1.1.98.6). Catalysed by ribonucleoside-triphosphate reductase (formate): CO680_09070.
- GMP => IMP. IMP + Ammonia + NADP+ <=> GMP + NADPH + H+ (R01134, EC 1.7.1.7). Catalysed by GMP reductase: CO680_06130.
- Guanine => GMP. GMP + Diphosphate <=> Guanine + 5-Phospho-alpha-D-ribose 1-diphosphate (R01229, EC 2.4.2.22, 2.4.2.8). Catalysed by hypoxanthine phosphoribosyltransferase: CO680_06360, hpt; xanthine phosphoribosyltransferase: CO680_07425.
- GDP => dGDP. dGDP + Thioredoxin disulfide + H2O <=> GDP + Thioredoxin (R02019, EC 1.17.4.1). Catalysed by ribonucleoside-diphosphate reductase alpha chain: CO680_01665; ribonucleoside-diphosphate reductase beta chain: CO680_01670.
- dGTP => dGMP. dGTP + H2O <=> dGMP + Diphosphate (R01855, EC 3.6.1.-). Catalysed by XTP/dITP diphosphohydrolase: CO680_02835, CO680_04990.
- dGMP <=> Deoxyguanosine. dGMP + H2O <=> Deoxyguanosine + Orthophosphate (R01968, EC 3.1.3.5). Catalysed by 5'-nucleotidase: CO680_07115.
- dGMP <=> dGDP. ATP + dGMP <=> ADP + dGDP (R02090, EC 2.7.4.8). Catalysed by guanylate kinase: CO680_01440, CO680_06720.
- N6-Succino-2-amino-2'-deoxyadenylate => dZMP. N6-Succino-2-amino-2'-deoxyadenylate <=> dZMP + Fumarate (R12851, EC 4.3.2.2). Catalysed by adenylosuccinate lyase: CO680_05345.
- dZMP => dZDP. dZMP + ATP <=> dZDP + ADP (R12852, EC 2.7.4.8). Catalysed by guanylate kinase: CO680_01440, CO680_06720.
- GTP => Guanosine 3'-diphosphate 5'-triphosphate. ATP + GTP <=> AMP + Guanosine 3'-diphosphate 5'-triphosphate (R00429, EC 2.7.6.5). Catalysed by GTP diphosphokinase / guanosine-3',5'-bis(diphosphate) 3'-diphosphatase: CO680_04400; GTP pyrophosphokinase: CO680_02850, CO680_08800.
- Guanosine 3'-diphosphate 5'-triphosphate <=> Guanosine 3',5'-bis(diphosphate). Guanosine 3'-diphosphate 5'-triphosphate + H2O <=> Guanosine 3',5'-bis(diphosphate) + Orthophosphate (R03409, EC 3.6.1.11, 3.6.1.40). Catalysed by exopolyphosphatase / guanosine-5'-triphosphate,3'-diphosphate pyrophosphatase: CO680_06740, ppx (CO680_07560), CO680_07570.
- Guanosine 3',5'-bis(diphosphate) <=> GDP. Guanosine 3',5'-bis(diphosphate) + H2O <=> GDP + Diphosphate (R00336, EC 3.1.7.2). Catalysed by GTP diphosphokinase / guanosine-3',5'-bis(diphosphate) 3'-diphosphatase: CO680_04400.
- GTP => dGTP. GTP + Formate <=> dGTP + CO2 + H2O (R11633, EC 1.1.98.6). Catalysed by ribonucleoside-triphosphate reductase (formate): CO680_09070.
- ITP => IMP. ITP + H2O <=> IMP + Diphosphate (R00720, EC 3.6.1.66). Catalysed by XTP/dITP diphosphohydrolase: CO680_02835, CO680_04990.
- ADP-ribose => D-Ribose 5-phosphate. ADP-ribose + H2O <=> AMP + D-Ribose 5-phosphate (R01054, EC 3.6.1.13, 3.6.1.-). Catalysed by ADP-ribose diphosphatase: CO680_01620.
- alpha-D-Ribose 1-phosphate <=> D-Ribose 5-phosphate (R01057, EC 5.4.2.2). Catalysed by phosphoglucomutase: CO680_05265.
- XTP => Xanthosine 5'-phosphate. XTP + H2O <=> Xanthosine 5'-phosphate + Diphosphate (R02720, EC 3.6.1.66). Catalysed by XTP/dITP diphosphohydrolase: CO680_02835, CO680_04990.
- dITP => 2'-Deoxyinosine 5'-phosphate. dITP + H2O <=> 2'-Deoxyinosine 5'-phosphate + Diphosphate (R03531, EC 3.6.1.66). Catalysed by XTP/dITP diphosphohydrolase: CO680_02835, CO680_04990.
- 2',3'-Cyclic AMP => 3'-AMP. 2',3'-Cyclic AMP + H2O <=> 3'-AMP (R03537, EC 3.1.4.16). Catalysed by 2',3'-cyclic-nucleotide 2'-phosphodiesterase / 3'-nucleotidase: CO680_07940.
- 3'-AMP => Adenosine. 3'-AMP + H2O <=> Adenosine + Orthophosphate (R01562, EC 3.1.3.6). Catalysed by 2',3'-cyclic-nucleotide 2'-phosphodiesterase / 3'-nucleotidase: CO680_07940.
- 2',3'-Cyclic GMP => Guanosine 3'-phosphate. 2',3'-Cyclic GMP + H2O <=> Guanosine 3'-phosphate (R05135, EC 3.1.4.16). Catalysed by 2',3'-cyclic-nucleotide 2'-phosphodiesterase / 3'-nucleotidase: CO680_07940.
- Guanosine 3'-phosphate => Guanosine. Guanosine 3'-phosphate + H2O <=> Guanosine + Orthophosphate (R02148, EC 3.1.3.6). Catalysed by 2',3'-cyclic-nucleotide 2'-phosphodiesterase / 3'-nucleotidase: CO680_07940.

## Modules complete in this genome
- De novo purine biosynthesis, PRPP + glutamine => IMP (M00048)
- PRPP biosynthesis, ribose-5P => PRPP (M00005)
